L-kynurenine degradation in Rhodosalinus sediminis

Class: Amino-acid degradation. Proteins placed by automatic annotation (unreviewed entries).

Sub-pathway: L-alanine and anthranilate from L-kynurenine
Step 1 of 1: kynureninase (EC 3.7.1.3). Genes: kynU (DRV84_11260, A0A3D9BQN1)
  L-kynurenine + H2O = anthranilate + L-alanine + H(+) [RHEA:16813]
  3-hydroxy-L-kynurenine + H2O = 3-hydroxyanthranilate + L-alanine + H(+) [RHEA:25143]
